A KEGG organism pathway
Organism: Trueperella bernardiae (Prokaryotes > Bacteria > Actinomycetota > Trueperella)
The steps and any description are KEGG's general ones. This genome's genes are matched to them by orthology.
Only part of this genome's gene assignments is listed here.

[Reactions]
- Propanoyl-CoA => (S)-Methylmalonyl-CoA. ATP + Propanoyl-CoA + HCO3- <=> ADP + Orthophosphate + (S)-Methylmalonyl-CoA (R01859, EC 6.4.1.3). Catalysed by acetyl-CoA/propionyl-CoA/long-chain acyl-CoA carboxylase, biotin carboxylase, biotin carboxyl carrier protein: QPC17_02515.
- (Z)-But-2-ene-1,2,3-tricarboxylate <=> (2S,3R)-3-Hydroxybutane-1,2,3-tricarboxylate. (2S,3R)-3-Hydroxybutane-1,2,3-tricarboxylate <=> (Z)-But-2-ene-1,2,3-tricarboxylate + H2O (R04425, EC 4.2.1.99). Catalysed by aconitate hydratase A / 2-methylisocitrate dehydratase: acnA (QPC17_03945).
- Propanoyl-CoA => 2-Oxobutanoate. 2 Oxidized ferredoxin + 2-Oxobutanoate + CoA <=> 2 Reduced ferredoxin + Propanoyl-CoA + CO2 + 2 H+ (R01199, EC 1.2.7.1). Catalysed by pyruvate ferredoxin oxidoreductase alpha subunit: QPC17_05040; pyruvate ferredoxin oxidoreductase beta subunit: QPC17_05035; pyruvate ferredoxin oxidoreductase gamma subunit: QPC17_05045.
- Propanoyl phosphate <=> Propanoyl-CoA. Propanoyl-CoA + Orthophosphate <=> Propanoyl phosphate + CoA (R00921, EC 2.3.1.8). Catalysed by phosphate acetyltransferase: pta (QPC17_02355).
- 2-Oxobutanoate <=> Propanoyl-CoA. 2-Oxobutanoate + CoA <=> Propanoyl-CoA + Formate (R06987, EC 2.3.1.54). Catalysed by formate C-acetyltransferase: pflB (QPC17_06330).
- Enzyme N6-(dihydrolipoyl)lysine => Enzyme N6-(lipoyl)lysine. Enzyme N6-(dihydrolipoyl)lysine + NAD+ <=> Enzyme N6-(lipoyl)lysine + NADH + H+ (R07618, EC 1.8.1.4). Catalysed by dihydrolipoyl dehydrogenase: lpdA (QPC17_03745).
- Propanoate <=> Propanoyl phosphate. ATP + Propanoate <=> ADP + Propanoyl phosphate (R01353, EC 2.7.2.1). Catalysed by acetate kinase: QPC17_02350.
- Acetyl-CoA => Malonyl-CoA. ATP + Acetyl-CoA + HCO3- <=> ADP + Orthophosphate + Malonyl-CoA (R00742, EC 6.4.1.2). Catalysed by acetyl-CoA/propionyl-CoA/long-chain acyl-CoA carboxylase, biotin carboxylase, biotin carboxyl carrier protein: QPC17_02515.
- Succinate <=> Succinyl-CoA. ATP + Succinate + CoA <=> ADP + Orthophosphate + Succinyl-CoA (R00405, EC 6.2.1.5). Catalysed by succinyl-CoA synthetase alpha subunit: sucD (QPC17_02395); succinyl-CoA synthetase beta subunit: sucC (QPC17_02390).
- 2-Hydroxybutanoic acid <=> 2-Oxobutanoate. 2-Hydroxybutanoic acid + NAD+ <=> 2-Oxobutanoate + NADH + H+ (R01000, EC 1.1.1.27). Catalysed by L-lactate dehydrogenase: QPC17_07740.

The pathway described above: Propanoate metabolism - Trueperella bernardiae
KEGG pathway tber00640
Class: Metabolism > Carbohydrate metabolism
